Pathway: Complement and coagulation cascades - Bubalus bubalis (water buffalo)
KEGG pathway bbub04610
Organism: Bubalus bubalis (water buffalo) (Eukaryotes > Animals > Mammals > Artiodactyla)
The steps and any description are KEGG's general ones. This genome's genes are matched to them by orthology.
Class: Organismal Systems > Immune system

The complement system is a proteolytic cascade in blood plasma and a mediator of innate immunity, a nonspecific defense mechanism against pathogens. There are three pathways of complement activation: the classical pathway, the lectin pathway, and the alternative pathway. All of these pathways generate a crucial enzymatic activity that, in turn, generates the effector molecules of complement. The main consequences of complement activation are the opsonization of pathogens, the recruitment of inflammatory and immunocompetent cells, and the direct killing of pathogens. Blood coagulation is another series of proenzyme-to-serine protease conversions, culminating the formation of thrombin, the enzyme responsible for the conversion of soluble fibrinogen to the insoluble fibrin clot. Protease-activated receptors, such as those activated by thrombin, are members of G protein-coupled receptors and function as a mediator of innate immunity. The kallikrein-kinin system is an endogenous metabolic cascade, triggering of which results in the release of vasoactive kinins (bradykinin-related peptides). Kinin peptides are implicated in many physiological and pathological processes including the regulation of blood pressure and sodium homeostasis, inflammatory processes, and the cardioprotective effects of preconditioning.

## Interactions and regulation (reference wiring, genes placed by orthology)
* F7 activates Coagulation factor VIIa.
* C3 activates Complement C3(H2O).
* The complex of Complement C3(H2O) + CFD activates Complement C3(H2O)/Complement factor Bb.
* Complement C3(H2O)/Complement factor Bb activates C3.
* C3 activates Complement component 3b.
* SERPINC1/SERPINA5 inhibits Coagulation factor IXa.
* The complex of Coagulation factor IXa + Coagulation factor VIIIa activates F10.
* F10 activates Coagulation factor Xa.
* The complex of VWF + F8 activates Coagulation factor VIIIa.
* SERPINC1/SERPING1 inhibits Coagulation factor XIa, Coagulation factor XIIa and Plasma kallikrein.
* Coagulation factor XIIa activates F11 and KLKB1.
* F11 activates Coagulation factor XIa.
* Coagulation factor XIa activates F9.
* F9 activates Coagulation factor IXa.
* KLKB1 activates Plasma kallikrein.
* Plasma kallikrein activates F12, KNG1 and PLG.
* F12 activates Coagulation factor XIIa.
* KNG1 activates Bradykinin.
* Bradykinin activates BDKRB1/BDKRB2.
* PLG activates Plasmin.
* Plasmin activates C3 and C5.
* C3 activates C3a anaphylatoxin.
* C3a anaphylatoxin activates C3AR1.
* C5 activates Complement component 5b and C5a anaphylatoxin.
* C5a anaphylatoxin activates C5AR1.
* SERPING1 inhibits C1QA group (C1QA, C1QB, C1QC, C1R, C1S, 102412971 [C1R], 112584474 [C1R]) and the complex of MBL2/102415160 [MBL] + MASP2.
* C1QA group activates 102402713 [C4]/102403881 [C4]/112577762 [C4] and C2.
* 102402713 [C4]/102403881 [C4]/112577762 [C4] activates Complement component 4b/Complement component 2a.
* Complement component 4b/Complement component 2a activates C3.
* C2 activates Complement component 4b/Complement component 2a.
* The complex of MBL2/102415160 [MBL] + MASP2 activates 102402713 [C4]/102403881 [C4]/112577762 [C4] and C2.
* CFD activates the complex of Complement C3(H2O) + CFB.
* TFPI inhibits Coagulation factor VIIa and Coagulation factor Xa.
* The complex of F3 + Coagulation factor VIIa activates F10.
* The complex of Coagulation factor Xa + Coagulation factor Va activates F2.
* F2 activates Thrombin.
* Thrombin activates FGA/FGB/FGG, F13A1/F13B, F2R, F2RL2/F2RL3, CPB2, C3 and C5.
* F13A1/F13B activates Coagulation factor XIIIa.
* CPB2 inhibits Plasmin.
* FGA/FGB/FGG activates Fibrin.
* F5 activates Coagulation factor Va.
* SERPINA5 inhibits APC.
* APC inhibits SERPINE1 group (SERPINE1, SERPINA5, SERPINE2, 102403078 [SERPINB2], 102416510 [SERPINB2]).
* APC activates F2R.
* SERPINE1 group inhibits PLAT and PLAU.
* PLAU activates PLG and PLAUR.
* PLAT activates PLG.
* The complex of Complement component 3b + CFD activates Complement component 3b/Complement factor Bb.
* Complement component 3b/Complement factor Bb activates C3.
* CFD activates the complex of Complement component 3b + CFB.
* SERPINC1/SERPINA5 inhibits Coagulation factor Xa.
* The complex of Thrombin + THBD + PROCR activates PROC.
* PROC activates APC.
* The complex of APC + PROS1 inhibits Coagulation factor Va and Coagulation factor VIIIa.
* 102402539 [A2M] inhibits PLAU.
* SERPINA1/SERPING1 inhibits PLAU.
* The complex of C4BPA group (C4BPA, C4BPB, 102399908 [CD46], 102400242 [CD46], 102404366 [CD46]) + CFI activates Complement component 4b.
* Complement component 4b/Complement component 2a/Complement component 3b activates C5.
* Complement component 3b/Complement factor Bb activates C5.
* The complex of CFI + 102399908 [CD46]/102400242 [CD46]/102404366 [CD46] activates Complement component 3b.
* Complement component 3b activates VSIG4.
* SERPINC1 group (SERPINC1, SERPINA5, SERPIND1, SERPINE2) inhibits Thrombin.
* 102402539 [A2M] inhibits Thrombin.
* 102402539 [A2M] inhibits Plasmin.
* SERPINF2 group (SERPINF2, SERPINA1, SERPINE2, SERPING1) inhibits Plasmin.
* CD59 inhibits Complement component 5b.
* CFI activates Complement iC3b.
* Complement iC3b activates VSIG4, CR2, ITGB2/102396526 [ITGAM] and ITGAX/ITGB2.
* Complement component 3d activates CR2.
* CLU inhibits Complement component 5b.
* VTN inhibits the complex of C6 group (C6, C7, C8A, C8B, C8G, C9) + Complement component 5b.

## Genes
* CR2 (102389290): complement receptor type 2 isoform X5 [K04012]
* SERPINA1 (102389600): alpha-1-antitrypsin [K03984]
* CD55 (102390054): complement decay-accelerating factor isoform X20 [K04006]
* SERPIND1 (102390344): heparin cofactor 2 isoform X1 [K03912]
* SERPINC1 (102390562): antithrombin-III [K03911]
* CPB2 (102390937): carboxypeptidase B2 [K01300; EC 3.4.17.20]
* SERPINE1 (102391372): plasminogen activator inhibitor 1 [K03982]
* SERPINE2 (102391957): glia-derived nexin [K16643]
* SERPINF2 (102392084): alpha-2-antiplasmin isoform X3 [K03983]
* C3AR1 (102392113): C3a anaphylatoxin chemotactic receptor [K04009]
* PROS1 (102392114): vitamin K-dependent protein S [K03908]
* C1S (102392362): complement C1s subcomponent [K01331; EC 3.4.21.42]
* BDKRB2 (102393702): B2 bradykinin receptor [K03916]
* BDKRB1 (102394030): B1 bradykinin receptor [K03915]
* F5 (102394355): coagulation factor V isoform X1 [K03902]
* ITGAX (102395591): integrin alpha-X isoform X2 [K06462]
* F2RL2 (102395705): proteinase-activated receptor 3 [K04235]
* C1R (102395781): complement C1r subcomponent isoform X2 [K01330; EC 3.4.21.41]
* 102396526: integrin alpha-M [K06461]
* KLKB1 (102396882): plasma kallikrein [K01324; EC 3.4.21.34]
* C8G (102396897): complement component C8 gamma chain isoform X1 [K03999]
* F13A1 (102397009): coagulation factor XIII A chain isoform X1 [K03917; EC 2.3.2.13]
* VWF (102397126): von Willebrand factor [K03900]
* F11 (102397200): coagulation factor XI isoform X2 [K01323; EC 3.4.21.27]
* PROCR (102397252): endothelial protein C receptor isoform X2 [K06557]
* CFHR5 (102397336): complement factor H-related protein 5 isoform X3 [K23817]
* C9 (102397556): complement component C9 [K04000]
* SERPING1 (102397742): plasma protease C1 inhibitor [K04001]
* F13B (102398296): coagulation factor XIII B chain [K03906]
* PLAT (102398577): tissue-type plasminogen activator [K01343; EC 3.4.21.68]
* 102398620: complement factor H-related protein 1/2/3 [K23815]
* 102398942: complement factor H-related protein 1/2/3 [K23815]
* 102399908: membrane cofactor protein [K04007]
* ITGB2 (102400120): integrin beta-2 isoform X1 [K06464]
* 102400242: membrane cofactor protein-like [K04007]
* VSIG4 (102400393): V-set and immunoglobulin domain-containing protein 4 isoform X2 [K19822]
* C5 (102400518): complement C5 [K03994]
* C5AR1 (102400801): C5a anaphylatoxin chemotactic receptor 1 [K04010]
* 102402539: alpha-2-macroglobulin isoform X1 [K03910]
* C8A (102402640): complement component C8 alpha chain [K03997]
* 102402713: complement C4-A isoform X1 [K03989]
* C8B (102402963): complement component C8 beta chain isoform X1 [K03998]
* 102403078: plasminogen activator inhibitor 2 [K19821]
* 102403881: complement C4 isoform X1 [K03989]
* 102404366: membrane cofactor protein isoform X17 [K04007]
* C1QA (102404539): complement C1q subcomponent subunit A [K03986]
* CFB (102404663): complement factor B [K01335; EC 3.4.21.47]
* C1QC (102404864): complement C1q subcomponent subunit C isoform X1 [K03988]
* C4BPA (102405381): C4b-binding protein alpha chain isoform X3 [K04002]
* VTN (102405652): vitronectin [K06251]
* C1QB (102405769): complement C1q subcomponent subunit B [K03987]
* PROC (102405790): vitamin K-dependent protein C [K01344; EC 3.4.21.69]
* C2 (102406076): complement C2 isoform X1 [K01332; EC 3.4.21.43]
* PLAU (102406987): urokinase-type plasminogen activator isoform X1 [K01348; EC 3.4.21.73]
* F2R (102407393): proteinase-activated receptor 1 [K03914]
* C3 (102407588): complement C3 [K03990]
* KNG1 (102408091): kininogen-1 isoform X3 [K03898]
* THBD (102408111): thrombomodulin [K03907]
* C7 (102408400): complement component C7 [K03996]
* C6 (102408738): complement component C6 [K03995]
* PLAUR (102409147): urokinase plasminogen activator surface receptor isoform X1 [K03985]
* TFPI (102409335): tissue factor pathway inhibitor isoform X1 [K03909]
* PLG (102410794): plasminogen [K01315; EC 3.4.21.7]
* C4BPB (102411376): C4b-binding protein beta chain isoform X2 [K04003]
* CFD (102411586): complement factor D [K01334; EC 3.4.21.46]
* F12 (102411763): coagulation factor XII isoform X2 [K01328; EC 3.4.21.38]
* MBL2 (102412365): mannose-binding protein C isoform X1 [K03991]
* CD59 (102412392): CD59 glycoprotein [K04008]
* 102412971: complement component 1, r subcomponent [K01330; EC 3.4.21.41]
* MASP2 (102414667): mannan-binding lectin serine protease 2 isoform X1 [K03993; EC 3.4.21.104]
* SERPINA5 (102415073): plasma serine protease inhibitor [K03913]
* F2RL3 (102415129): proteinase-activated receptor 4 [K04236]
* 102415160: mannose-binding lectin [K03991]
* F8 (102415256): coagulation factor VIII isoform X2 [K03899]
* F2 (102415273): prothrombin isoform X2 [K01313; EC 3.4.21.5]
* F3 (102415792): tissue factor [K03901]
* FGB (102415912): fibrinogen beta chain [K03904]
* CFI (102416082): complement factor I [K01333; EC 3.4.21.45]
* CLU (102416125): clusterin [K17252]
* FGA (102416238): fibrinogen alpha chain [K03903]
* 102416510: plasminogen activator inhibitor 2 [K19821]
* FGG (102416562): fibrinogen gamma chain isoform X2 [K03905]
* F9 (102416666): coagulation factor IX [K01321; EC 3.4.21.22]
* 112577762: LOW QUALITY PROTEIN: complement C4-A-like [K03989]
* 112584474: complement component 1, r subcomponent [K01330; EC 3.4.21.41]
* F10 (123464842): coagulation factor X [K01314; EC 3.4.21.6]
* F7 (123464843): coagulation factor VII [K01320; EC 3.4.21.21]

## Compounds on the reference map, across all species
Fibrin; Bradykinin; Plasmin; Thrombin; Coagulation factor Xa; Plasma kallikrein; C3a anaphylatoxin; Coagulation factor IXa; Coagulation factor XIa; Coagulation factor VIIa; Coagulation factor XIIa; Coagulation factor Va; Coagulation factor VIIIa; C5a anaphylatoxin; Complement component 2a; Complement component 2b; Complement component 3b; Complement component 3f; Complement iC3b; Complement component 3dg; Complement component 3c; Complement component 3d; Complement C3(H2O); Complement factor Bb; Complement component 4a; Complement component 4b; Complement component 4c; Complement component 4d; Complement component 5b; Coagulation factor XIIIa; APC

## Related pathways
* Platelet activation; B cell receptor signaling pathway; Inflammatory mediator regulation of TRP channels
